Organism: Croceicoccus marinus E4A9, genome GCF_001661675.2 (Alphaproteobacteria); 2 of 3 orthologous groups of one pathway present.

- SrkA, Homoserine kinase (COG2334; EC 2.7.1.39): A9D14_RS10595 (WP_066846157.1, 328 aa)
- ThrC, Threonine synthase (COG0498; EC 4.2.3.1): A9D14_RS08970 (WP_066845470.1, 471 aa)
Not found in this genome: ThrB (COG0083)

Pathway or system: Threonine biosynthesis.
